One subsystem of phaeogem Pelvetia canaliculata, a genome-scale metabolic model of Pelvetia canaliculata: 5 reactions and 20 genes.

- a [glycerolipid](7Z,10Z,13Z,16Z,19Z)-docosapentaenoate + dioxygen + 2 a ferrocytochrome b5 + 2 H+ -> a [glycerolipid]-(4Z,7Z,10Z,13Z,16Z,19Z)-docosahexaenoate + 2 a ferricytochrome b5 + 2 H2O in the cytosol. RXN-12797, encoded by (P_canaliculata_contig4488_16800_1) or (P_canaliculata_contig11740_2249_1).
- (5Z,8Z,11Z,14Z,17Z)-3-oxodocosapentaenoyl-CoA + NAD(P)H + H+ -> (3R,5Z,8Z,11Z,14Z,17Z)-3-hydroxydocosapentaenoyl-CoA + NAD(P)+ in the cytosol. RXN-13443, encoded by (P_canaliculata_contig2441_11679_1) or (P_canaliculata_contig212_10535_1 and P_canaliculata_contig3982_15697_1) or (P_canaliculata_contig9001_22921_1).
- (3R,5Z,8Z,11Z,14Z,17Z)-3-hydroxydocosapentaenoyl-CoA -> (2E,7Z,10Z,13Z,16Z,19Z)-docosahexaenoyl-CoA + H2O in the cytosol. RXN-13444, encoded by (P_canaliculata_contig17969_9103_1) or (P_canaliculata_contig27371_12672_1) or (P_canaliculata_contig80_21722_1).
- (2E,7Z,10Z,13Z,16Z,19Z)-docosahexaenoyl-CoA + a reduced two electron carrier -> (7Z,10Z,13Z,16Z,19Z)-docosapentaenoyl-CoA + an oxidized electron carrier in the cytosol. RXN-13445, encoded by (P_canaliculata_contig1799_9112_1 and P_canaliculata_contig19_9578_1) or (P_canaliculata_contig68_20231_1) or (P_canaliculata_contig15719_7124_1) or (P_canaliculata_contig19_9578_1).
- a [glycerolipid]-(5Z,8Z,11Z,14Z,17Z)-icosapentaenoate + CoA <-> (5Z,8Z,11Z,14Z,17Z)-icosapentaenoyl-CoA + a glycerolipid in the cytosol. RXN-17688, encoded by (P_canaliculata_contig5283_18153_1) or (P_canaliculata_contig21515_10644_1) or (P_canaliculata_contig10475_656_1) or (P_canaliculata_contig137_4755_1) or (P_canaliculata_contig2311_11245_1) or (P_canaliculata_contig15967_7386_1) or (P_canaliculata_contig30280_13594_1 and P_canaliculata_contig137_4755_1).

Subsystem: docosahexaenoate biosynthesis I (lower eukaryotes)